Organism: Rattus norvegicus (translated from human by orthology)

Regulation collected from pathway and interaction resources:
1. Gata2 (Endothelial transcription factor GATA-2) induces transcription of [this gene product] [ORegAnno, DoRothEA confidence D; PMID 22951020]

Target: Prr19
Identifier: D3ZED7